FMN biosynthesis in Desulfobulbus oralis

Class: Cofactor biosynthesis. Proteins placed by automatic annotation (unreviewed entries).

Sub-pathway: FMN from riboflavin (ATP route)
Step 1 of 1: riboflavin kinase (EC 2.7.1.26); FAD synthase (EC 2.7.7.2). Genes: CAY53_10925 (A0A2L1GQG3)
  riboflavin + ATP = FMN + ADP + H(+) [RHEA:14357]
  FMN + ATP + H(+) = FAD + diphosphate [RHEA:17237]
